AGORA2 Bacillus subtilis subsp spizizenii ATCC 6633: Purine catabolism
Organism: Bacillus subtilis subsp spizizenii ATCC 6633
11 reactions and 15 genes.

- 5-amino-1-(5-phospho-D-ribosyl)imidazole-4-carboxylate + proton → 5-amino-1-(5-phospho-D-ribosyl)imidazole + Carbon dioxide in the cytosol. 5aizc decarboxylase (EC 4.1.1.21), encoded by ((BSU6633_RS16595 or BSU6633_RS06630) and BSU6633_RS16600) or (BSU6633_RS16595 or BSU6633_RS06630) or BSU6633_RS16600.
- Allantoin + Water → allantoate + proton in the cytosol. allantoinase (EC 3.5.2.5), encoded by BSU6633_RS08535.
- Water + IMP → Inosine + hydrogenphosphate in the cytosol. 5-Nucleotidase (IMP) (EC 3.1.3.5, 3.1.3.99), encoded by BSU6633_RS05720 or BSU6633_RS08065.
- Inosine + hydrogenphosphate ⇌ Hypoxanthine + alpha-D-Ribose 1-phosphate in the cytosol. Purine-Nucleoside Phosphorylase (Inosine) (EC 2.4.2.1, 2.4.2.15), encoded by BSU6633_RS19830 or BSU6633_RS06070 or BSU6633_RS06795.
- Deoxyinosine + hydrogenphosphate ⇌ 2-Deoxy-D-ribose 1-phosphate + Hypoxanthine in the cytosol. Purine-Nucleoside Phosphorylase (Deoxyinosine) (EC 2.4.2.1, 2.4.2.4), encoded by BSU6633_RS06795 or BSU6633_RS19830 or BSU6633_RS06070.
- 2-deoxyadenosine + hydrogenphosphate ⇌ 2-Deoxy-D-ribose 1-phosphate + Adenine in the cytosol. Purine-Nucleoside Phosphorylase (Deoxyadenosine) (EC 2.4.2.1), encoded by BSU6633_RS06795 or BSU6633_RS19830 or BSU6633_RS06070.
- Deoxyguanosine + hydrogenphosphate ⇌ 2-Deoxy-D-ribose 1-phosphate + Guanine in the cytosol. Purine-Nucleoside Phosphorylase (Deoxyguanosine) (EC 2.4.2.1, 2.4.2.4), encoded by BSU6633_RS06070 or BSU6633_RS19830 or BSU6633_RS06795.
- Guanine + Water + proton → Ammonium + Xanthine in the cytosol. Guanine Deaminase (EC 3.5.4.3), encoded by BSU6633_RS18905.
- 5-Phospho-alpha-D-ribose 1-diphosphate + Xanthine → Diphosphate + Xanthosine 5-phosphate in the cytosol. xanthine phosphoribosyltransferase (EC 2.4.2.22, 2.4.2.8), encoded by BSU6633_RS19235 or BSU6633_RS19515.
- Water + Nicotinamide adenine dinucleotide + Xanthine → proton + Nicotinamide adenine dinucleotide - reduced + Urate in the cytosol. Xanthine:NAD+ Oxidoreductase (EC 1.17.1.4), encoded by BSU6633_RS08580 and BSU6633_RS08585 and BSU6633_RS08575.
- Guanosine + hydrogenphosphate ⇌ Guanine + alpha-D-Ribose 1-phosphate in the cytosol. Purine-Nucleoside Phosphorylase (Guanosine) (EC 2.4.2.1, 2.4.2.15), encoded by BSU6633_RS06795 or BSU6633_RS19830 or BSU6633_RS06070.

Genes: BSU6633_RS16595, BSU6633_RS06630, BSU6633_RS16600, BSU6633_RS08535, BSU6633_RS18905, BSU6633_RS05720, BSU6633_RS08065, BSU6633_RS06795, BSU6633_RS19830, BSU6633_RS06070, BSU6633_RS19235, BSU6633_RS19515, BSU6633_RS08580, BSU6633_RS08585, BSU6633_RS08575